EMBL GEMs Chlamydia muridarum str Nigg: Alternate Carbon Metabolism
Organism: Chlamydia muridarum str Nigg
14 reactions and 6 genes.
The model file names no subsystems; reactions are grouped by the subsystem or pathway that their identifiers have in BiGG, VMH, KEGG or MetaCyc, so a group may be only a fragment of its pathway.

reaction | equation | compartment | EC | gene rule | PMID
Arabinose-5-phosphate isomerase | D-Ribulose 5-phosphate <=> D-Arabinose 5-phosphate | cytosol | 5.3.1.13 | WP_010231203.1 | -
Acetate-CoA ligase (ADP-forming) | ATP + CoA + Propionate (n-C3:0) => ADP + Phosphate + Propanoyl-CoA | cytosol | 6.2.1.13 | - | -
L-fucose isomerase | D Arabinose <=> D-Ribulose | cytosol | 5.3.1.3 | WP_010229708.1 | -
Glycerol-3-phosphate dehydrogenase (NADP) | Glycerol 3-phosphate + NADP+ <=> Dihydroxyacetone phosphate + H+ + NADPH | cytosol | 1.1.1.94 | WP_010229335.1 | -
D-galactose 1-phosphatase | Alpha-D-Galactose 1-phosphate + H2O => D-Galactose + Phosphate | periplasm | 3.1.3.94 | WP_010231505.1 | -
Phosphomannomutase | D-Mannose 1-phosphate <=> D-Mannose 6-phosphate | cytosol | 5.4.2.8 | WP_010230856.1 | -
Mannose-6-phosphate isomerase | D-Mannose 6-phosphate <=> D-Fructose 6-phosphate | cytosol | 5.3.1.8 | - | -
Amylomaltase (maltotriose) | Maltose + Maltotriose => D-Glucose + Maltotetraose | cytosol | 2.4.1.25 | WP_010230247.1 | -
Amylomaltase (maltotetraose) | Maltose + Maltotetraose => D-Glucose + Maltopentaose | cytosol | 2.4.1.25 | WP_010230247.1 | -
Amylomaltase (maltopentaose) | Maltose + Maltopentaose => D-Glucose + Maltohexaose | cytosol | 2.4.1.25 | WP_010230247.1 | -
Amylomaltase (maltohexaose) | Maltose + Maltohexaose => D-Glucose + Maltoheptaose | cytosol | 2.4.1.25 | WP_010230247.1 | -
Maltooligosyltrehalose synthase (maltopentaose) | Maltopentaose => Maltotriosyltrehalose | cytosol | - | - | -
Maltooligosyltrehalose trehalohydrolase (maltotriosyltrehalose) | H2O + Maltotriosyltrehalose => Maltotriose + Trehalose | cytosol | - | - | -
Maltose trehalose isomerase | Trehalose <=> Maltose | cytosol | 5.4.99.16 | - | -

Genes: WP_010231203.1, WP_010230247.1, WP_010229708.1, WP_010229335.1, WP_010231505.1, WP_010230856.1